AMP biosynthesis via salvage pathway in Cellulomonas flavigena DSM 20109

Class: Purine metabolism. Proteins placed by automatic annotation (unreviewed entries).

Sub-pathway: AMP from ADP
Step 1 of 1: adenylate kinase (EC 2.7.4.3). Genes: adk (Cfla_2632, D5UIV3)
  AMP + ATP = 2 ADP [RHEA:12973]

Sub-pathway: AMP from adenine
Step 1 of 1: adenine phosphoribosyltransferase (EC 2.4.2.7). Genes: apt (Cfla_1800, D5UEN7)
  AMP + diphosphate = 5-phospho-alpha-D-ribose 1-diphosphate + adenine [RHEA:16609]
